A KEGG organism pathway
Organism: Asterias amurensis (Northern Pacific seastar) (Eukaryotes > Animals > other Deuterostomes > Echinoderms)
Genes are placed on KEGG's reference pathway by orthology. The organism may not use every step.
Only part of this genome's gene assignments is listed here.

Interactions and regulation (reference wiring, genes placed by orthology)
139938537 [BRIP1] binds 139937185 [TOPBP1].
139946042 [BABAM] binds 139939183 [BRE] and 139944896 [BRCC3].

Genes
139947883: polyribonucleotide nucleotidyltransferase [K00962; EC 2.7.7.8]
139953126: cyclin-dependent kinase 1 [K02087; EC 2.7.11.22, 2.7.11.23]
139937393: cyclin-dependent kinase 2 [K02206; EC 2.7.11.22]
139938382: DNA replication licensing factor MCM5 [K02209; EC 5.6.2.3]
139945339: DNA replication licensing factor MCM7 [K02210; EC 5.6.2.3]
139935056: DNA replication licensing factor MCM4 [K02212; EC 5.6.2.3]
139951635: serine/threonine-protein kinase CHEK1 [K02216; EC 2.7.11.1]
139953851: DNA polymerase delta subunit 1 [K02327; EC 2.7.7.7]
139943936: DNA polymerase delta subunit 2 [K02328]
139954589: DNA replication licensing factor MCM2 [K02540; EC 5.6.2.3]
139949813: DNA replication licensing factor MCM3 [K02541; EC 5.6.2.3]
139937019: DNA replication licensing factor MCM6 [K02542; EC 5.6.2.3]
139938771: cell cycle checkpoint protein [K02830; EC 3.1.11.2]
139939687: single-strand DNA-binding protein [K03111]
139944674: DNA topoisomerase 3-alpha-like [K03165; EC 5.6.2.1]
139953917: DNA topoisomerase 3-beta-1-like [K03165; EC 5.6.2.1]
139945299: DNA polymerase delta subunit 3 [K03504]
139938745: DNA polymerase delta subunit 4 [K03505]
139948535: DNA repair protein RAD51 [K04482]
139946807: serine-protein kinase ATM [K04728; EC 2.7.11.1]
139941839: serine/threonine-protein kinase ATR [K06640; EC 2.7.11.1]
139938255: serine/threonine-protein kinase CHEK2 [K06641; EC 2.7.11.1]
139946508: cell cycle checkpoint protein [K06662]
139938252: replication factor A1 [K07466]
139948667: DNA mismatch repair protein MLH1 [K08734]
139949762: DNA mismatch repair protein MSH6 [K08737]
139936443: crossover junction endonuclease MUS81 [K08991; EC 3.1.22.-]
139951538: ubiquitin-conjugating enzyme E2 N [K10580; EC 2.3.2.23]
139935653: E3 ubiquitin-protein ligase HERC2 [K10595; EC 2.3.2.26]
139954248: E3 ubiquitin-protein ligase RAD18 [K10627; EC 2.3.2.27]
139949081: BRCA1-associated RING domain protein 1 [K10683]
139937185: topoisomerase (DNA) II binding protein 1 [K10728]
139952129: replication factor A2 [K10739]
139948749: replication factor A3 [K10740]
139940121: DNA replication ATP-dependent helicase/nuclease Dna2 [K10742; EC 5.6.2.3, 3.1.-.-]
139938716: exonuclease 1 [K10746; EC 3.1.-.-]
139944693: DNA ligase 1 [K10747; EC 6.5.1.1, 6.5.1.6, 6.5.1.7]
139935672: DNA repair protein RAD50 [K10866; EC 3.6.-.-]
139937611: RAD51-like protein 1 [K10869]
139938752: RAD51-like protein 2 [K10870]
139938916: RAD51-like protein 3 [K10871]
139945926: DNA repair and recombination protein RAD54 and RAD54-like protein [K10875; EC 5.6.2.-]
139938471: DNA repair and recombination protein RAD54B [K10877; EC 5.6.2.-]
139937812: DNA-repair protein XRCC3 [K10880]
139937435: 26 proteasome complex subunit DSS1 [K10881]
139953057: werner syndrome ATP-dependent helicase [K10900; EC 5.6.2.4]
139936657: ATP-dependent DNA helicase Q5 [K10902; EC 5.6.2.4]
139937226: HUS1 checkpoint protein [K10903]
139954372: ATR interacting protein [K10905]
139941612: histone H2A-like [K11251]
139935740: sister chromatid cohesion protein PDS5 [K11267]
139941879: uncharacterized protein [K11275]
139941881: uncharacterized protein [K11275]
139941888: uncharacterized protein [K11275]
139941890: uncharacterized protein [K11275]
139941894: uncharacterized protein [K11275]
139941895: uncharacterized protein [K11275]
139941896: uncharacterized protein [K11275]
139941902: uncharacterized protein [K11275]
139941904: uncharacterized protein [K11275]
139941906: uncharacterized protein [K11275]
139941908: uncharacterized protein [K11275]
139941911: uncharacterized protein [K11275]
139941912: uncharacterized protein [K11275]
139941913: uncharacterized protein [K11275]
139947181: uncharacterized protein [K11275]
139952479: uncharacterized protein [K11275]
139944896: BRCA1/BRCA2-containing complex subunit 3 [K11864; EC 3.4.19.-]
139939183: BRCA1-A complex subunit BRE [K12173]
139938836: structure-specific endonuclease subunit SLX1 [K15078; EC 3.6.1.-]
139946382: ATP-dependent DNA helicase PIF1 [K15255; EC 5.6.2.3]
139943194: holliday junction resolvase GEN1/YEN1 [K15338; EC 3.1.-.-]
139938537: fanconi anemia group J protein [K15362; EC 5.6.2.3]
139946042: BRISC and BRCA1-A complex member 1 [K20776]
139941490: tumor suppressor p53-binding protein 1 [K20915]
139949612: E3 SUMO-protein ligase NSE2 [K22756; EC 2.3.2.-]
139941080: fidgetin-like protein 1 [K22766; EC 5.6.2.-]
139941693: structural maintenance of chromosomes protein 5 [K22803]
139952234: structural maintenance of chromosomes protein 6 [K22804]
139934398: DNA repair-scaffolding protein [K22806]
139952385: non-structural maintenance of chromosomes element 1 [K22817; EC 2.3.2.27]
139954453: non-structural maintenance of chromosomes element 3 [K22823]
139940608: non-structural maintenance of chromosomes element 4 [K22825]
139939200: zinc finger SWIM domain-containing protein 7 [K25770]

The pathway described above: Homologous recombination - Asterias amurensis (Northern Pacific seastar)
KEGG pathway aamu03440
Class: Genetic Information Processing > Replication and repair
